A KEGG organism pathway
Organism: Pedobacter riviphilus (Prokaryotes > Bacteria > Bacteroidota > Pedobacter)
The steps and any description are KEGG's general ones. This genome's genes are matched to them by orthology.

Reactions:
* 3-Chloro-2-methyldienelactone => 3-Chloro-2-methylmaleylacetate. 3-Chloro-2-methyldienelactone + H2O <=> 3-Chloro-2-methylmaleylacetate (R09220, EC 3.1.1.45). Catalysed by carboxymethylenebutenolidase: H9N25_05085.
* 2-Chloro-5-methyl-cis-dienelactone => 2-Chloro-5-methylmaleylacetate. 2-Chloro-5-methyl-cis-dienelactone + H2O <=> 2-Chloro-5-methylmaleylacetate (R09222, EC 3.1.1.45). Catalysed by carboxymethylenebutenolidase: H9N25_05085.

The pathway described above: Toluene degradation - Pedobacter riviphilus
KEGG pathway prk00623
Class: Metabolism > Xenobiotics biodegradation and metabolism
